Gut microbiome atlas model msp_1422: Riboflavin metabolism
Organism: unclassified Ruminococcaceae (metagenomic species pangenome msp_1422)
3 reactions.
The model file names no subsystems; reactions are grouped by the subsystem or pathway that their identifiers have in BiGG, VMH, KEGG or MetaCyc, so a group may be only a fragment of its pathway.

- ATP + Riboflavin -> ADP + FMN in the cytosol. ATP:riboflavin 5'-phosphotransferase (EC 2.7.1.26), no gene assigned.
- ATP + FMN -> PPi + FAD in the cytosol. ATP:FMN adenylyltransferase (EC 2.7.7.2), no gene assigned.
- H2O + 5-Amino-6--5-phosphoribitylaminouracil -> Phosphate + H+ + 4--1-D-Ribitylamino-5-aminouracil in the cytosol. pyrimidine phosphatase (EC 3.1.3.-), no gene assigned.